Protein translocation > chloroplast > thylakoid membrane Tat translocation system > component HCF106
Glycine max, MapMan bin assignment (PLAZA 5.0)

Identifier: 23.1.6.3
Parent bin: Protein translocation > chloroplast > thylakoid membrane Tat translocation system

Genes assigned to this bin (2):
- LOC100781301 (uncharacterized LOC100781301)
- LOC100799045 (sec-independent protein translocase protein TATB, chloroplastic)
